Organism: Rhinocladiella mackenziei CBS 650.93. Proteins placed by automatic annotation (unreviewed entries).

Sub-pathway: chorismate from D-erythrose 4-phosphate and phosphoenolpyruvate
Step 1 of 7: 3-deoxy-7-phosphoheptulonate synthase (EC 2.5.1.54). Genes: Z518_10636 (A0A0D2IB34)
  D-erythrose 4-phosphate + phosphoenolpyruvate + H2O = 7-phospho-2-dehydro-3-deoxy-D-arabino-heptonate + phosphate [RHEA:14717]
Step 6 of 7: 3-phosphoshikimate 1-carboxyvinyltransferase (EC 2.5.1.19); 3-dehydroquinate synthase (EC 4.2.3.4); 3-dehydroquinate dehydratase (EC 4.2.1.10); shikimate dehydrogenase (NADP(+)) (EC 1.1.1.25); shikimate kinase (EC 2.7.1.71). Genes: Z518_06797 (A0A0D2J2R6)
  3-phosphoshikimate + phosphoenolpyruvate = 5-O-(1-carboxyvinyl)-3-phosphoshikimate + phosphate [RHEA:21256]
  7-phospho-2-dehydro-3-deoxy-D-arabino-heptonate = 3-dehydroquinate + phosphate [RHEA:21968]
  3-dehydroquinate = 3-dehydroshikimate + H2O [RHEA:21096]
  shikimate + NADP(+) = 3-dehydroshikimate + NADPH + H(+) [RHEA:17737]
  shikimate + ATP = 3-phosphoshikimate + ADP + H(+) [RHEA:13121]
Step 7 of 7: chorismate synthase (EC 4.2.3.5). Genes: Z518_05956 (A0A0D2IH48)
  5-O-(1-carboxyvinyl)-3-phosphoshikimate = chorismate + phosphate [RHEA:21020]

Not placed at a step:
Other members. Genes: Z518_05722 (A0A0D2INY4)

Pathway: chorismate biosynthesis (metabolic intermediate biosynthesis) in Rhinocladiella mackenziei CBS 650.93.
